Pavir.8KG138700 targets (part 1 of 13)
Panicum virgatum, PlantRegMap

Genes with the motif in their promoter (20000):
Pavir.2NG071200, Pavir.1KG325600, Pavir.6KG337500, Pavir.5KG503100, Pavir.7NG361900, Pavir.9KG288000, Pavir.8NG019000, Pavir.8NG206000, Pavir.3KG572700, Pavir.7NG426600, Pavir.9KG013900, Pavir.J266400, Pavir.4KG357300, Pavir.2KG112800, Pavir.1KG085600, Pavir.5NG551500, Pavir.3KG247800, Pavir.5NG267900, Pavir.7NG186900, Pavir.4NG079200, Pavir.2KG230400, Pavir.3NG226500, Pavir.J671500, Pavir.4KG215100, Pavir.J049700,
Pavir.5NG380300, Pavir.9NG321900, Pavir.3NG051700, Pavir.2KG186000, Pavir.1NG261600, Pavir.2NG411800, Pavir.8NG129200, Pavir.3KG053200, Pavir.7KG113400, Pavir.7KG433100, Pavir.6NG303800, Pavir.7NG064000, Pavir.4KG290700, Pavir.9NG717600, Pavir.9NG197400, Pavir.1KG474000, Pavir.9NG075700, Pavir.8KG038700, Pavir.2KG297000, Pavir.9NG782900, Pavir.2NG459600, Pavir.8NG150800, Pavir.6KG399300, Pavir.4KG389400, Pavir.5NG543300,
Pavir.3KG434400, Pavir.8NG349400, Pavir.1NG381500, Pavir.9KG252600, Pavir.9KG136400, Pavir.J483700, Pavir.J690500, Pavir.5NG261700, Pavir.1KG321400, Pavir.5KG526300, Pavir.5NG586300, Pavir.5KG582100, Pavir.2NG093600, Pavir.2KG337000, Pavir.2KG054100, Pavir.4NG222700, Pavir.1NG072700, Pavir.7NG315800, Pavir.4KG254800, Pavir.4KG117800, Pavir.4KG002900, Pavir.3KG390200, Pavir.3NG137500, Pavir.1NG116100, Pavir.5KG156800,
Pavir.J664100, Pavir.4NG139500, Pavir.9NG714300, Pavir.5KG314700, Pavir.3KG066400, Pavir.J060700, Pavir.9KG382300, Pavir.6NG137800, Pavir.6NG333800, Pavir.3NG321100, Pavir.1NG397900, Pavir.9KG649100, Pavir.1NG483200, Pavir.7NG425400, Pavir.9KG383600, Pavir.J306500, Pavir.8KG064100, Pavir.J154200, Pavir.9NG705300, Pavir.2KG007500, Pavir.2NG067900, Pavir.1NG073000, Pavir.J779100, Pavir.3KG507000, Pavir.2KG553400,
Pavir.8NG266700, Pavir.1KG085200, Pavir.8KG008200, Pavir.5NG145300, Pavir.4NG077600, Pavir.2KG090900, Pavir.7KG267000, Pavir.J001500, Pavir.9KG474000, Pavir.J175700, Pavir.6NG226800, Pavir.8KG156900, Pavir.9KG269200, Pavir.2KG334200, Pavir.7KG431500, Pavir.3KG050100, Pavir.5NG473700, Pavir.5KG645500, Pavir.J199000, Pavir.9KG390800, Pavir.J055700, Pavir.5KG175500, Pavir.6KG042400, Pavir.9KG544200, Pavir.5KG497700,
Pavir.7KG139500, Pavir.8KG077200, Pavir.5NG082900, Pavir.8KG375300, Pavir.4KG162800, Pavir.6NG172200, Pavir.7KG041900, Pavir.9KG116300, Pavir.5KG365300, Pavir.9NG478600, Pavir.8KG208800, Pavir.7NG266200, Pavir.9KG421900, Pavir.1NG054800, Pavir.2KG353000, Pavir.2NG242700, Pavir.2NG420800, Pavir.5NG210500, Pavir.3NG003500, Pavir.6KG313700, Pavir.5KG402100, Pavir.6KG311300, Pavir.4NG086300, Pavir.4KG258000, Pavir.2NG630100,
Pavir.1NG477300, Pavir.9NG400400, Pavir.J045700, Pavir.4NG311900, Pavir.J739600, Pavir.3KG219000, Pavir.9KG596300, Pavir.4KG031400, Pavir.1NG009400, Pavir.6KG417100, Pavir.1KG199300, Pavir.9NG509600, Pavir.4NG312000, Pavir.9KG430300, Pavir.9KG181700, Pavir.9NG534500, Pavir.6NG143600, Pavir.5NG397600, Pavir.2NG520600, Pavir.6NG144300, Pavir.2NG048300, Pavir.8NG319700, Pavir.4KG325000, Pavir.9NG539600, Pavir.2KG123300,
Pavir.9KG393800, Pavir.8KG025800, Pavir.9KG232700, Pavir.3NG208600, Pavir.3KG039400, Pavir.9KG026500, Pavir.2NG480700, Pavir.7KG198400, Pavir.1NG107700, Pavir.5NG229300, Pavir.2KG543600, Pavir.3KG172700, Pavir.9NG056000, Pavir.4KG037800, Pavir.9KG433200, Pavir.5KG721600, Pavir.7KG234700, Pavir.J213500, Pavir.6KG136500, Pavir.9KG572700, Pavir.5KG505400, Pavir.3KG515200, Pavir.7NG330600, Pavir.J636000, Pavir.5KG534700,
Pavir.4KG344100, Pavir.6NG302400, Pavir.2NG135500, Pavir.6KG182700, Pavir.5NG416300, Pavir.2KG175700, Pavir.5NG271700, Pavir.2KG500700, Pavir.5NG077700, Pavir.2NG049000, Pavir.3KG422100, Pavir.7KG163400, Pavir.6NG067400, Pavir.5KG577700, Pavir.3KG436900, Pavir.2NG119600, Pavir.9KG359200, Pavir.4KG218000, Pavir.2NG530600, Pavir.7KG391000, Pavir.2KG199700, Pavir.1NG282400, Pavir.J510600, Pavir.8KG128800, Pavir.9NG596700,
Pavir.2KG452900, Pavir.9NG491800, Pavir.3KG055200, Pavir.5NG601500, Pavir.5NG237400, Pavir.7NG060300, Pavir.2NG144700, Pavir.5KG114200, Pavir.1NG467500, Pavir.2KG210800, Pavir.7KG147700, Pavir.9KG465700, Pavir.7KG148300, Pavir.4NG331800, Pavir.7KG220900, Pavir.1KG342100, Pavir.9NG326900, Pavir.1NG188600, Pavir.4KG215500, Pavir.5KG155600, Pavir.3KG549600, Pavir.7KG392800, Pavir.7NG212600, Pavir.1KG446700, Pavir.1KG507600,
Pavir.5KG145000, Pavir.5KG731000, Pavir.3KG397600, Pavir.6KG242200, Pavir.6KG203800, Pavir.4NG181000, Pavir.J033000, Pavir.3KG538900, Pavir.8NG032800, Pavir.2NG483800, Pavir.7KG047600, Pavir.1NG463000, Pavir.1NG248500, Pavir.2NG612900, Pavir.1NG418300, Pavir.5KG615700, Pavir.6NG288100, Pavir.5KG728500, Pavir.J140700, Pavir.7KG236000, Pavir.6KG268300, Pavir.5KG677000, Pavir.1NG488800, Pavir.4KG302100, Pavir.8KG138800,
Pavir.5KG353800, Pavir.2NG114800, Pavir.1NG034600, Pavir.2NG631200, Pavir.7NG367900, Pavir.4KG144300, Pavir.6KG182300, Pavir.8KG274600, Pavir.8KG077400, Pavir.9NG524900, Pavir.4KG203700, Pavir.7NG088900, Pavir.2KG040300, Pavir.8NG040900, Pavir.7NG028100, Pavir.2NG587100, Pavir.3NG071500, Pavir.7KG318900, Pavir.7NG333400, Pavir.5NG021400, Pavir.5NG112000, Pavir.4NG060200, Pavir.9NG575300, Pavir.5KG076300, Pavir.5KG723200,
Pavir.3KG327800, Pavir.3NG241200, Pavir.8NG228100, Pavir.2KG023400, Pavir.4NG102500, Pavir.5NG530000, Pavir.3KG025700, Pavir.2NG264300, Pavir.5KG521400, Pavir.1NG558500, Pavir.8KG061600, Pavir.9NG094000, Pavir.7NG442600, Pavir.5KG307600, Pavir.5NG182200, Pavir.7KG404400, Pavir.J442600, Pavir.3NG151900, Pavir.2NG650400, Pavir.J036800, Pavir.9KG445200, Pavir.1NG117000, Pavir.1KG023900, Pavir.1NG006800, Pavir.9NG001800,
Pavir.9NG241000, Pavir.1KG028700, Pavir.6KG229600, Pavir.3KG251400, Pavir.5NG603800, Pavir.5NG237200, Pavir.9KG455600, Pavir.2NG354400, Pavir.1KG516600, Pavir.1NG030300, Pavir.9KG422300, Pavir.1NG259400, Pavir.3NG187100, Pavir.9NG474300, Pavir.1NG555000, Pavir.3KG046600, Pavir.6KG174400, Pavir.3NG320600, Pavir.7KG133800, Pavir.9NG443800, Pavir.3NG217800, Pavir.2KG300600, Pavir.4KG366800, Pavir.5KG214300, Pavir.2NG175100,
Pavir.1KG312900, Pavir.2KG136200, Pavir.9KG462800, Pavir.9NG225600, Pavir.4KG089800, Pavir.5NG323400, Pavir.1KG556500, Pavir.9NG269400, Pavir.6NG300200, Pavir.5NG500200, Pavir.9KG449700, Pavir.1NG300700, Pavir.8KG075300, Pavir.1NG512600, Pavir.2NG182100, Pavir.J205400, Pavir.1NG275400, Pavir.3KG316600, Pavir.5NG159400, Pavir.6KG029000, Pavir.7NG063600, Pavir.9KG149300, Pavir.3NG278300, Pavir.2KG410200, Pavir.5NG281600,
Pavir.1KG534100, Pavir.9KG220700, Pavir.5NG464300, Pavir.9KG236700, Pavir.5KG187600, Pavir.6KG252600, Pavir.J278800, Pavir.7NG381700, Pavir.8NG066900, Pavir.2KG059600, Pavir.4KG228600, Pavir.2NG329400, Pavir.1NG102300, Pavir.6KG074300, Pavir.9NG101200, Pavir.4NG163600, Pavir.2KG156400, Pavir.3NG239600, Pavir.2NG488400, Pavir.5NG404300, Pavir.2NG389500, Pavir.7KG208800, Pavir.5KG077800, Pavir.5NG286900, Pavir.6NG321500,
Pavir.5KG168600, Pavir.5KG063600, Pavir.6KG298700, Pavir.7KG010500, Pavir.2NG489700, Pavir.1NG413300, Pavir.8NG205100, Pavir.6KG371100, Pavir.7KG292300, Pavir.7NG127700, Pavir.J489700, Pavir.3KG289700, Pavir.5KG029100, Pavir.5NG550500, Pavir.6KG207800, Pavir.1KG056200, Pavir.2KG226700, Pavir.7NG398900, Pavir.4KG051700, Pavir.2KG498600, Pavir.5KG118100, Pavir.7KG211400, Pavir.2NG054800, Pavir.J236900, Pavir.3KG078500,
Pavir.9KG197600, Pavir.5NG546300, Pavir.9NG001900, Pavir.2NG323600, Pavir.4KG126500, Pavir.J620800, Pavir.6NG047500, Pavir.J745300, Pavir.1KG343500, Pavir.9NG679000, Pavir.1NG043400, Pavir.3KG033300, Pavir.6KG258700, Pavir.5NG021600, Pavir.7KG174500, Pavir.7KG149900, Pavir.9NG168100, Pavir.1NG197800, Pavir.5KG086900, Pavir.5KG306100, Pavir.J136300, Pavir.9NG086000, Pavir.9NG307700, Pavir.2NG383000, Pavir.4KG274600,
Pavir.3KG190400, Pavir.1KG455500, Pavir.9NG777200, Pavir.8NG096600, Pavir.5NG036200, Pavir.5KG677600, Pavir.3NG245400, Pavir.2KG316100, Pavir.6KG222900, Pavir.2KG472200, Pavir.2KG113600, Pavir.3NG301800, Pavir.9KG319900, Pavir.7KG009300, Pavir.7KG282100, Pavir.9KG563600, Pavir.6KG055600, Pavir.8KG326400, Pavir.9NG803000, Pavir.8KG025300, Pavir.J045800, Pavir.2NG116700, Pavir.2KG095000, Pavir.9NG761600, Pavir.1KG094900,
Pavir.6NG036100, Pavir.1NG348000, Pavir.2NG558700, Pavir.7NG031600, Pavir.3KG418800, Pavir.4NG330900, Pavir.5NG176900, Pavir.1NG333600, Pavir.9KG473600, Pavir.2NG642300, Pavir.2KG441900, Pavir.9NG171700, Pavir.J770900, Pavir.5KG621400, Pavir.1NG045300, Pavir.4KG249000, Pavir.5NG480500, Pavir.5NG113400, Pavir.7NG120500, Pavir.6NG250300, Pavir.5NG592700, Pavir.1NG089300, Pavir.8KG066100, Pavir.9NG565300, Pavir.9NG613100,
Pavir.9NG325200, Pavir.9NG589300, Pavir.9KG516700, Pavir.1KG300100, Pavir.2NG609100, Pavir.9NG290700, Pavir.3KG310800, Pavir.8KG181000, Pavir.3KG171300, Pavir.6NG084800, Pavir.2KG389500, Pavir.4NG280900, Pavir.6KG163100, Pavir.8KG191100, Pavir.5KG170300, Pavir.5KG751600, Pavir.7KG278500, Pavir.J306200, Pavir.J142400, Pavir.7KG369600, Pavir.7KG068600, Pavir.2NG155600, Pavir.6KG004400, Pavir.9KG353000, Pavir.6NG107900,
Pavir.3NG229700, Pavir.5NG344200, Pavir.7KG149800, Pavir.9NG010000, Pavir.6NG008400, Pavir.1KG061400, Pavir.7KG352800, Pavir.6NG112800, Pavir.4KG382300, Pavir.3KG508600, Pavir.2KG073900, Pavir.8NG053100, Pavir.J742300, Pavir.4NG214900, Pavir.3NG215400, Pavir.9KG154100, Pavir.J496900, Pavir.8NG308400, Pavir.3NG219600, Pavir.3KG404000, Pavir.8NG025700, Pavir.8KG111600, Pavir.7KG254900, Pavir.9NG846100, Pavir.J685300,
Pavir.7NG376300, Pavir.2KG399700, Pavir.9NG279100, Pavir.J113600, Pavir.5NG639200, Pavir.2KG313700, Pavir.6KG273900, Pavir.9NG341500, Pavir.2KG414100, Pavir.7NG390500, Pavir.3KG219900, Pavir.J011000, Pavir.5NG132200, Pavir.8KG385400, Pavir.2KG418800, Pavir.9KG017600, Pavir.9KG359300, Pavir.5KG245200, Pavir.J726900, Pavir.9NG391000, Pavir.2KG078000, Pavir.7NG124500, Pavir.1NG287400, Pavir.5KG418600, Pavir.9KG162700,
Pavir.9KG061600, Pavir.5NG458200, Pavir.6NG116000, Pavir.5NG256800, Pavir.6KG173700, Pavir.5KG007400, Pavir.3NG234700, Pavir.2NG555500, Pavir.9NG680400, Pavir.3NG325400, Pavir.3KG111100, Pavir.9KG192400, Pavir.J666600, Pavir.J611200, Pavir.8KG394600, Pavir.6KG097600, Pavir.3NG214400, Pavir.J558200, Pavir.4NG297700, Pavir.3NG206600, Pavir.J298200, Pavir.2NG258700, Pavir.3NG218400, Pavir.3KG117700, Pavir.7KG332700,
Pavir.9NG763800, Pavir.5NG274100, Pavir.9KG372200, Pavir.4KG097500, Pavir.2KG105500, Pavir.5KG632600, Pavir.4KG362700, Pavir.8NG218100, Pavir.1KG399200, Pavir.1KG053800, Pavir.9KG228600, Pavir.5NG005500, Pavir.6NG074400, Pavir.5KG745800, Pavir.7NG396100, Pavir.9NG719500, Pavir.1KG365700, Pavir.1NG371200, Pavir.7KG266700, Pavir.J495600, Pavir.9KG291000, Pavir.1KG546200, Pavir.1NG386700, Pavir.2KG385700, Pavir.3NG172600,
Pavir.8KG245500, Pavir.3KG563300, Pavir.1KG363200, Pavir.1KG005200, Pavir.9KG008300, Pavir.1NG424400, Pavir.1NG501600, Pavir.9KG023700, Pavir.J471000, Pavir.4KG170000, Pavir.4NG009000, Pavir.J338900, Pavir.5NG282300, Pavir.8KG397400, Pavir.7KG365000, Pavir.5KG562400, Pavir.7NG036200, Pavir.8NG264100, Pavir.8NG197900, Pavir.6KG138500, Pavir.9KG419900, Pavir.4NG242900, Pavir.2NG307300, Pavir.5NG415600, Pavir.2KG064900,
Pavir.5NG482800, Pavir.9KG497700, Pavir.2NG445100, Pavir.9KG655400, Pavir.9KG491500, Pavir.J472300, Pavir.7NG447200, Pavir.2KG408500, Pavir.5NG533700, Pavir.2KG430300, Pavir.6NG365300, Pavir.8NG009700, Pavir.5KG427500, Pavir.4KG189600, Pavir.3NG082300, Pavir.2KG547700, Pavir.7KG290900, Pavir.4KG309700, Pavir.5NG151400, Pavir.4KG037000, Pavir.4KG254700, Pavir.3KG376400, Pavir.9NG829300, Pavir.2NG248200, Pavir.5NG371000,
Pavir.2NG360700, Pavir.J109300, Pavir.1KG524900, Pavir.9KG182400, Pavir.2KG507700, Pavir.1NG194400, Pavir.1NG186400, Pavir.J743600, Pavir.5KG607100, Pavir.6NG186000, Pavir.9NG785800, Pavir.1KG497000, Pavir.7KG301600, Pavir.8KG330600, Pavir.3KG543000, Pavir.4NG323500, Pavir.8NG090600, Pavir.7NG320100, Pavir.1NG082100, Pavir.1NG090700, Pavir.9KG615900, Pavir.3KG170700, Pavir.2NG299700, Pavir.4KG272000, Pavir.5NG626900,
Pavir.9NG579200, Pavir.2NG545100, Pavir.4KG387400, Pavir.2NG301500, Pavir.7KG286500, Pavir.5NG642400, Pavir.2KG542600, Pavir.2KG101200, Pavir.6NG269000, Pavir.9NG730200, Pavir.8NG129000, Pavir.9NG038500, Pavir.1KG437200, Pavir.2KG269700, Pavir.9KG038600, Pavir.8NG319200, Pavir.4NG023800, Pavir.7KG122500, Pavir.4KG041900, Pavir.4KG071900, Pavir.2NG108100, Pavir.9KG061100, Pavir.5NG407000, Pavir.8NG264300, Pavir.8KG225700,
Pavir.3NG295500, Pavir.1KG416100, Pavir.4NG031000, Pavir.5KG698400, Pavir.5KG080800, Pavir.5NG387600, Pavir.1NG237700, Pavir.1KG008000, Pavir.2KG239200, Pavir.6KG359600, Pavir.1KG231100, Pavir.9KG091900, Pavir.6KG087400, Pavir.1NG343100, Pavir.2NG169500, Pavir.6KG040100, Pavir.2NG486000, Pavir.4NG245700, Pavir.1NG363100, Pavir.5NG088600, Pavir.7KG246400, Pavir.J121200, Pavir.3KG019800, Pavir.2NG460300, Pavir.J468700,
Pavir.9KG484700, Pavir.7KG123100, Pavir.J354000, Pavir.9NG316800, Pavir.1KG506900, Pavir.7KG290300, Pavir.5KG635600, Pavir.2NG250100, Pavir.J380800, Pavir.7KG145200, Pavir.1NG399400, Pavir.5KG310100, Pavir.8NG276500, Pavir.2NG548900, Pavir.1NG563000, Pavir.7NG306600, Pavir.8KG077700, Pavir.6KG311200, Pavir.9NG548000, Pavir.9NG088900, Pavir.1KG433900, Pavir.4NG079500, Pavir.6KG253400, Pavir.9KG306200, Pavir.9KG030200,
Pavir.7NG395700, Pavir.9NG452800, Pavir.2NG264800, Pavir.1NG188700, Pavir.9KG025100, Pavir.5KG542700, Pavir.7NG208600, Pavir.4KG161600, Pavir.2KG124100, Pavir.7NG224300, Pavir.3NG253500, Pavir.2KG068400, Pavir.4KG340900, Pavir.9NG442600, Pavir.9NG281100, Pavir.8KG312300, Pavir.1KG550900, Pavir.5KG181400, Pavir.7KG336100, Pavir.J527000, Pavir.8KG055000, Pavir.J507800, Pavir.5NG565800, Pavir.6NG318800, Pavir.7NG279800,
Pavir.J619800, Pavir.3KG356200, Pavir.5KG030800, Pavir.9NG070700, Pavir.9KG591800, Pavir.3KG295900, Pavir.2KG132000, Pavir.5NG481600, Pavir.6KG088500, Pavir.5KG734600, Pavir.5KG163100, Pavir.2NG412300, Pavir.5KG517700, Pavir.4KG372200, Pavir.9KG015600, Pavir.4KG035300, Pavir.9NG129300, Pavir.3KG503400, Pavir.9NG788100, Pavir.2KG566100, Pavir.1NG405300, Pavir.9NG593000, Pavir.7KG173300, Pavir.3NG240400, Pavir.4NG126700,
Pavir.9NG583400, Pavir.6NG270900, Pavir.5NG163900, Pavir.5NG481700, Pavir.2NG516300, Pavir.5NG196900, Pavir.5KG433200, Pavir.2NG307900, Pavir.2NG318800, Pavir.8KG332500, Pavir.J223400, Pavir.3NG123700, Pavir.3NG260900, Pavir.1KG030600, Pavir.2KG336700, Pavir.5KG179700, Pavir.9KG019000, Pavir.6NG366700, Pavir.4NG248000, Pavir.9NG112400, Pavir.5NG095500, Pavir.5KG732500, Pavir.4KG070200, Pavir.4KG159800, Pavir.4KG305200,
Pavir.8NG247700, Pavir.J166300, Pavir.2KG353300, Pavir.2KG335400, Pavir.9KG176200, Pavir.6KG335600, Pavir.7KG403800, Pavir.6KG280100, Pavir.8KG224900, Pavir.9NG806600, Pavir.5NG489400, Pavir.9NG247300, Pavir.5KG739100, Pavir.5KG309200, Pavir.J314100, Pavir.1KG546900, Pavir.9KG077500, Pavir.6KG320700, Pavir.9NG557300, Pavir.7KG225000, Pavir.9KG147800, Pavir.6NG355200, Pavir.4KG241700, Pavir.5KG501500, Pavir.7KG335900,
Pavir.3KG197900, Pavir.1KG134000, Pavir.2NG154500, Pavir.1NG494500, Pavir.8KG198100, Pavir.8KG087700, Pavir.4KG333300, Pavir.4KG202700, Pavir.5NG066500, Pavir.6KG213700, Pavir.1NG292100, Pavir.6NG233200, Pavir.5KG561800, Pavir.8KG273000, Pavir.6NG281600, Pavir.8KG234500, Pavir.9KG251400, Pavir.5KG151900, Pavir.5KG497100, Pavir.1KG476500, Pavir.J278000, Pavir.6KG104500, Pavir.4NG224700, Pavir.9NG705200, Pavir.2NG239300,
Pavir.7NG394100, Pavir.4KG026800, Pavir.9NG063700, Pavir.5NG067700, Pavir.1KG430500, Pavir.1NG019900, Pavir.8NG193700, Pavir.7NG093000, Pavir.1KG343800, Pavir.J674500, Pavir.7NG319500, Pavir.7KG277600, Pavir.4KG242700, Pavir.3KG417800, Pavir.5NG242200, Pavir.2NG642800, Pavir.9KG227500, Pavir.9NG828200, Pavir.9KG005400, Pavir.3KG079800, Pavir.J587200, Pavir.1NG464700, Pavir.9KG422200, Pavir.2NG112400, Pavir.6NG285300,
Pavir.3KG442900, Pavir.5NG111800, Pavir.8NG096700, Pavir.2KG463400, Pavir.5NG332500, Pavir.5NG305500, Pavir.4KG199500, Pavir.4NG187700, Pavir.1NG054900, Pavir.9NG466300, Pavir.6NG100200, Pavir.1KG182600, Pavir.2NG598600, Pavir.1KG110600, Pavir.9KG012200, Pavir.9NG151300, Pavir.3NG269400, Pavir.1NG349900, Pavir.4NG256100, Pavir.9NG663800, Pavir.8KG384800, Pavir.6KG048400, Pavir.9NG193700, Pavir.5KG457400, Pavir.8KG312800,
Pavir.7NG314600, Pavir.3NG247800, Pavir.2KG509600, Pavir.J181100, Pavir.5KG729800, Pavir.2NG416800, Pavir.7NG019300, Pavir.5NG101500, Pavir.7KG173900, Pavir.2NG029700, Pavir.2KG404800, Pavir.1NG293100, Pavir.9NG132500, Pavir.1KG112500, Pavir.7KG072500, Pavir.9KG426200, Pavir.2KG140000, Pavir.5NG171300, Pavir.8KG169100, Pavir.4NG213500, Pavir.4NG330700, Pavir.3KG120100, Pavir.3KG362300, Pavir.J034600, Pavir.3KG460500,
Pavir.5KG039600, Pavir.7KG270100, Pavir.9NG523200, Pavir.3KG490300, Pavir.5KG118200, Pavir.6KG097000, Pavir.6KG076200, Pavir.4KG329400, Pavir.J292200, Pavir.5NG187100, Pavir.J514400, Pavir.1KG123700, Pavir.J585900, Pavir.J028100, Pavir.2NG270600, Pavir.J456200, Pavir.9KG143700, Pavir.9KG565900, Pavir.9NG261800, Pavir.6KG094900, Pavir.3NG110300, Pavir.7KG167200, Pavir.3KG211700, Pavir.7NG259100, Pavir.2KG039200,
Pavir.6KG374800, Pavir.5NG578800, Pavir.5NG644200, Pavir.6NG147700, Pavir.J425800, Pavir.4NG287500, Pavir.3KG006800, Pavir.5KG662700, Pavir.9KG587000, Pavir.4NG193200, Pavir.9NG476400, Pavir.4NG203500, Pavir.7KG360600, Pavir.9KG638400, Pavir.9KG115900, Pavir.J359000, Pavir.9NG284200, Pavir.7NG447900, Pavir.1NG316200, Pavir.5KG093600, Pavir.9NG403100, Pavir.J278200, Pavir.6KG413400, Pavir.8KG357200, Pavir.7NG201100,
Pavir.9NG782300, Pavir.7NG249600, Pavir.4NG089100, Pavir.4KG192700, Pavir.9KG028300, Pavir.7NG158000, Pavir.7KG084800, Pavir.4KG120700, Pavir.4KG012200, Pavir.9NG056500, Pavir.5KG779900, Pavir.4KG140000, Pavir.6KG129800, Pavir.4KG041500, Pavir.9KG458700, Pavir.4KG122800, Pavir.5NG215700, Pavir.5KG543300, Pavir.J404700, Pavir.2NG597000, Pavir.1NG519000, Pavir.1NG108500, Pavir.5KG161000, Pavir.5KG284900, Pavir.4NG221700,
Pavir.2KG125700, Pavir.9KG029900, Pavir.1NG150200, Pavir.2NG185600, Pavir.2NG489400, Pavir.5KG421600, Pavir.1NG220100, Pavir.6KG154000, Pavir.7NG181800, Pavir.9NG587600, Pavir.7NG349300, Pavir.9KG013500, Pavir.7KG124100, Pavir.5NG571000, Pavir.J683700, Pavir.6NG061500, Pavir.6NG104700, Pavir.2NG272100, Pavir.J041400, Pavir.5KG281500, Pavir.5KG394400, Pavir.3KG222300, Pavir.2KG406800, Pavir.1KG273200, Pavir.4KG232800,
Pavir.9NG851200, Pavir.8KG040800, Pavir.9NG073600, Pavir.3KG107700, Pavir.2NG494500, Pavir.J720600, Pavir.1KG071900, Pavir.7NG290400, Pavir.7NG024300, Pavir.7KG373300, Pavir.8KG300100, Pavir.8KG051900, Pavir.8KG045200, Pavir.3NG109800, Pavir.7KG125000, Pavir.8NG322600, Pavir.2NG228400, Pavir.J190100, Pavir.1KG511100, Pavir.2NG533500, Pavir.9KG385900, Pavir.7KG093700, Pavir.9NG742000, Pavir.J251100, Pavir.7NG051400,
Pavir.9KG341200, Pavir.9NG622500, Pavir.5KG453700, Pavir.2KG128900, Pavir.4NG009700, Pavir.5NG590300, Pavir.5KG705200, Pavir.5NG528100, Pavir.9NG694100, Pavir.5NG188500, Pavir.7KG321700, Pavir.5NG154500, Pavir.5KG421900, Pavir.5KG040000, Pavir.9NG471200, Pavir.7NG328100, Pavir.1KG556800, Pavir.1KG132600, Pavir.6KG311600, Pavir.2KG498500, Pavir.4KG247900, Pavir.2NG324400, Pavir.8KG227500, Pavir.7KG132600, Pavir.1NG229800,
Pavir.4KG366700, Pavir.J453900, Pavir.2NG547700, Pavir.6NG224100, Pavir.4NG188200, Pavir.6NG194700, Pavir.6NG284300, Pavir.5NG193100, Pavir.7KG410500, Pavir.2KG364500, Pavir.6KG300300, Pavir.9KG620900, Pavir.5KG392300, Pavir.6NG317500, Pavir.3KG528700, Pavir.5KG656800, Pavir.5KG310300, Pavir.9NG116400, Pavir.4NG113800, Pavir.3KG333900, Pavir.8KG157900, Pavir.9KG325400, Pavir.2NG223300, Pavir.J454400, Pavir.5KG315700,
Pavir.J716700, Pavir.8KG271500, Pavir.3NG314400, Pavir.2KG407800, Pavir.9KG300700, Pavir.9KG132300, Pavir.J744900, Pavir.9NG358800, Pavir.6NG152100, Pavir.3KG450700, Pavir.2KG517400, Pavir.6KG304800, Pavir.7KG204800, Pavir.9NG546500, Pavir.7NG001900, Pavir.7KG172500, Pavir.4KG179800, Pavir.5KG234500, Pavir.2KG446500, Pavir.2NG529900, Pavir.9NG203300, Pavir.8NG014300, Pavir.5NG412100, Pavir.5KG528300, Pavir.4NG197500,
Pavir.5KG412400, Pavir.2NG283300, Pavir.7KG201200, Pavir.3KG192100, Pavir.4KG172200, Pavir.6NG011300, Pavir.5KG010200, Pavir.5NG396500, Pavir.3KG075100, Pavir.3KG514500, Pavir.6KG183800, Pavir.1NG083900, Pavir.1KG190300, Pavir.4NG252300, Pavir.8NG348800, Pavir.3KG010400, Pavir.J185600, Pavir.8KG000200, Pavir.7KG221700, Pavir.1KG481800, Pavir.7NG046500, Pavir.1KG019800, Pavir.J718500, Pavir.1KG044400, Pavir.5NG349800,
Pavir.9NG078600, Pavir.4KG243100, Pavir.5NG597000, Pavir.3KG533100, Pavir.7KG313800, Pavir.5KG004100, Pavir.2KG259700, Pavir.1NG483400, Pavir.9KG078900, Pavir.9KG635800, Pavir.5KG408400, Pavir.9KG515800, Pavir.J031100, Pavir.J272600, Pavir.1KG009400, Pavir.8KG289100, Pavir.3KG230200, Pavir.1KG377900, Pavir.9NG830000, Pavir.3NG300300, Pavir.6KG209000, Pavir.1NG561600, Pavir.9NG196300, Pavir.2KG246500, Pavir.1KG012700,
Pavir.9KG576700, Pavir.9NG558600, Pavir.6NG278100, Pavir.2KG575100, Pavir.3KG134800, Pavir.3KG290700, Pavir.5NG630800, Pavir.1NG075200, Pavir.2KG454600, Pavir.9NG297000, Pavir.1KG536800, Pavir.3KG129400, Pavir.3NG015500, Pavir.5KG015800, Pavir.5NG604700, Pavir.3KG417900, Pavir.3NG190300, Pavir.9KG500500, Pavir.9NG000500, Pavir.1NG278100, Pavir.1NG317200, Pavir.9NG062200, Pavir.9KG507700, Pavir.9NG642700, Pavir.5KG205400,
Pavir.6KG147000, Pavir.7NG321100, Pavir.6KG077300, Pavir.1NG554400, Pavir.9NG020200, Pavir.4KG162000, Pavir.9KG000600, Pavir.8KG358400, Pavir.5KG202300, Pavir.2KG505700, Pavir.4KG209500, Pavir.5NG631200, Pavir.7NG327600, Pavir.2NG646500, Pavir.7NG193800, Pavir.5KG180300, Pavir.J189700, Pavir.2NG278800, Pavir.8KG391000, Pavir.2NG060000, Pavir.4NG020900, Pavir.3KG027800, Pavir.1KG360200, Pavir.7KG259900, Pavir.7KG369900,
Pavir.2NG392300, Pavir.7KG248300, Pavir.7KG045300, Pavir.J665600, Pavir.J286700, Pavir.6KG228600, Pavir.6NG317600, Pavir.8KG324300, Pavir.8NG200700, Pavir.1KG019100, Pavir.3NG172800, Pavir.2NG336500, Pavir.4NG276400, Pavir.2KG270500, Pavir.7KG325800, Pavir.2KG416300, Pavir.1NG391400, Pavir.3KG220000, Pavir.1KG382400, Pavir.9NG114100, Pavir.4NG201900, Pavir.8NG273500, Pavir.4KG320400, Pavir.5NG079300, Pavir.3KG539900,
Pavir.3KG279500, Pavir.1NG181900, Pavir.2NG041200, Pavir.2NG472700, Pavir.J278100, Pavir.8KG125400, Pavir.7NG440200, Pavir.J557900, Pavir.9KG295000, Pavir.8KG363500, Pavir.J729700, Pavir.9NG293300, Pavir.9KG084100, Pavir.2KG496000, Pavir.8KG127600, Pavir.9KG245200, Pavir.9KG200300, Pavir.2KG050600, Pavir.6NG279700, Pavir.4NG038500, Pavir.9NG847300, Pavir.4NG321600, Pavir.1NG104200, Pavir.3NG030700, Pavir.9NG597800,
Pavir.J732900, Pavir.2KG529500, Pavir.7KG023700, Pavir.3NG141900, Pavir.5KG088500, Pavir.9NG183200, Pavir.8KG380500, Pavir.9KG538800, Pavir.6NG256600, Pavir.6KG319700, Pavir.7NG194900, Pavir.9NG027900, Pavir.7NG206900, Pavir.2KG397300, Pavir.2KG065400, Pavir.9KG101700, Pavir.9NG680500, Pavir.4NG190500, Pavir.9KG216400, Pavir.9KG595100, Pavir.4NG014100, Pavir.2NG285800, Pavir.3KG449100, Pavir.J395200, Pavir.J280200,
Pavir.6KG409500, Pavir.2NG620600, Pavir.5NG620500, Pavir.2KG557300, Pavir.3NG328800, Pavir.9KG412700, Pavir.1KG515600, Pavir.5NG118000, Pavir.9NG808800, Pavir.2KG263200, Pavir.1NG526700, Pavir.8KG063100, Pavir.9NG165700, Pavir.8NG085500, Pavir.2NG061300, Pavir.2NG469000, Pavir.3KG121100, Pavir.5NG359300, Pavir.7KG266300, Pavir.5NG312800, Pavir.4KG345600, Pavir.1NG503700, Pavir.5NG004800, Pavir.9KG087500, Pavir.9KG337000,
Pavir.6KG300400, Pavir.6KG310200, Pavir.9NG501700, Pavir.1NG041300, Pavir.5NG088800, Pavir.2KG549400, Pavir.7NG239500, Pavir.J386400, Pavir.2NG013700, Pavir.1NG276500, Pavir.1KG146400, Pavir.5KG649300, Pavir.1KG327500, Pavir.6NG181800, Pavir.1NG026400, Pavir.9NG806400, Pavir.1NG537100, Pavir.3KG271100, Pavir.9KG158900, Pavir.4KG329700, Pavir.7NG110200, Pavir.7KG207300, Pavir.3NG209900, Pavir.7NG317800, Pavir.8KG091800,
Pavir.1KG313100, Pavir.9NG104100, Pavir.6KG000800, Pavir.6KG134600, Pavir.4NG309900, Pavir.1NG057100, Pavir.6NG299500, Pavir.4NG261900, Pavir.4NG001900, Pavir.7NG214000, Pavir.6NG236700, Pavir.1NG093800, Pavir.3KG461800, Pavir.5NG321500, Pavir.6KG390900, Pavir.J123600, Pavir.7NG139700, Pavir.5KG125100, Pavir.1NG175200, Pavir.J606800, Pavir.5KG714300, Pavir.6KG028500, Pavir.3KG181200, Pavir.2NG625000, Pavir.2NG542300,
Pavir.3NG237200, Pavir.3NG135900, Pavir.5KG572000, Pavir.1KG029700, Pavir.3KG507100, Pavir.6NG296800, Pavir.3KG541400, Pavir.J685400, Pavir.5KG485000, Pavir.1NG477000, Pavir.2KG089200, Pavir.9NG224300, Pavir.6KG392400, Pavir.2NG551200, Pavir.8KG029700, Pavir.4NG131900, Pavir.7KG236500, Pavir.2NG017300, Pavir.5NG223500, Pavir.2KG014000, Pavir.5KG403600, Pavir.9KG155600, Pavir.1NG557800, Pavir.2KG341800, Pavir.3KG190300,
Pavir.7NG138400, Pavir.9KG245100, Pavir.9NG730100, Pavir.5KG666700, Pavir.J674100, Pavir.1NG162100, Pavir.6NG263400, Pavir.3NG116900, Pavir.8KG023500, Pavir.7NG429900, Pavir.7NG313000, Pavir.7KG217400, Pavir.5KG335400, Pavir.J430200, Pavir.4NG101600, Pavir.4NG267600, Pavir.5NG377800, Pavir.1NG541400, Pavir.9NG187900, Pavir.5KG444800, Pavir.5KG540900, Pavir.6KG338300, Pavir.J690900, Pavir.2NG268600, Pavir.9NG701200,
Pavir.6KG249000, Pavir.9NG527600, Pavir.4KG231400, Pavir.9NG357400, Pavir.9NG119500, Pavir.2NG160300, Pavir.2NG172300, Pavir.7NG265900, Pavir.J626700, Pavir.9KG205000, Pavir.J421100, Pavir.5KG416000, Pavir.4NG142900, Pavir.7NG015500, Pavir.9KG414900, Pavir.4KG046900, Pavir.J277900, Pavir.7NG193700, Pavir.2NG640800, Pavir.5KG341700, Pavir.8NG222800, Pavir.4NG055400, Pavir.9KG550000, Pavir.8NG060400, Pavir.5KG007800,
Pavir.5NG593200, Pavir.J059500, Pavir.3KG396300, Pavir.6NG365800, Pavir.6KG030700, Pavir.7NG202400, Pavir.9NG572800, Pavir.8KG364600, Pavir.1NG019100, Pavir.5NG261300, Pavir.9NG168700, Pavir.8NG014900, Pavir.3KG559700, Pavir.4NG254900, Pavir.3KG238200, Pavir.2NG033600, Pavir.5NG161000, Pavir.4KG097000, Pavir.6NG050200, Pavir.J183200, Pavir.9KG573900, Pavir.8NG310000, Pavir.7KG193900, Pavir.4NG076800, Pavir.9KG644300,
Pavir.5KG296300, Pavir.J479700, Pavir.1NG371900, Pavir.1KG215300, Pavir.4NG043700, Pavir.2KG281800, Pavir.3KG551900, Pavir.2NG065800, Pavir.2NG114600, Pavir.5KG355300, Pavir.8NG320000, Pavir.1NG428400, Pavir.1NG342200, Pavir.9NG090900, Pavir.5NG029700, Pavir.9KG403200, Pavir.2NG185500, Pavir.J047500, Pavir.2KG566000, Pavir.9KG582200, Pavir.1KG003000, Pavir.9KG163700, Pavir.6KG391000, Pavir.5KG460300, Pavir.6NG206900
